Pathway: Glycine, serine and threonine metabolism - Protaetiibacter intestinalis
KEGG pathway lyd00260
Organism: Protaetiibacter intestinalis (Prokaryotes > Bacteria > Actinomycetota > Protaetiibacter)
Derived from the reference map by orthology, which does not show that the pathway is active here.
Class: Metabolism > Amino acid metabolism

Threonine biosynthesis, aspartate => homoserine => threonine (module M00018, complete in this genome)
(1) L-Aspartate => 4-Phospho-L-aspartate. ATP + L-Aspartate <=> ADP + 4-Phospho-L-aspartate (R00480, EC 2.7.2.4). Catalysed by aspartate kinase: D7I47_08170.
(2) 4-Phospho-L-aspartate => L-Aspartate 4-semialdehyde. L-Aspartate 4-semialdehyde + Orthophosphate + NADP+ <=> 4-Phospho-L-aspartate + NADPH + H+ (R02291, EC 1.2.1.11). Catalysed by aspartate-semialdehyde dehydrogenase: D7I47_08190.
(3) L-Aspartate 4-semialdehyde <=> L-Homoserine. L-Homoserine + NAD+ <=> L-Aspartate 4-semialdehyde + NADH + H+ (R01773, EC 1.1.1.3). Catalysed by homoserine dehydrogenase: D7I47_11320. Alternatively: L-Homoserine + NADP+ <=> L-Aspartate 4-semialdehyde + NADPH + H+ (R01775, EC 1.1.1.3). Catalysed by homoserine dehydrogenase: D7I47_11320.
(4) L-Homoserine => O-Phospho-L-homoserine. ATP + L-Homoserine <=> ADP + O-Phospho-L-homoserine (R01771, EC 2.7.1.39). Catalysed by homoserine kinase: D7I47_11330.
(5) O-Phospho-L-homoserine => L-Threonine. O-Phospho-L-homoserine + H2O <=> L-Threonine + Orthophosphate (R01466, EC 4.2.3.1). Catalysed by threonine synthase: D7I47_11325.

Serine biosynthesis, glycerate-3P => serine (module M00020, complete in this genome)
(1) 3-Phospho-D-glycerate <=> 3-Phosphonooxypyruvate. 3-Phospho-D-glycerate + NAD+ <=> 3-Phosphonooxypyruvate + NADH + H+ (R01513, EC 1.1.1.95). Catalysed by D-3-phosphoglycerate dehydrogenase / 2-oxoglutarate reductase: D7I47_01915.
(2) 3-Phosphonooxypyruvate <=> O-Phospho-L-serine. O-Phospho-L-serine + 2-Oxoglutarate <=> 3-Phosphonooxypyruvate + L-Glutamate (R04173, EC 2.6.1.52). Catalysed by phosphoserine aminotransferase: D7I47_03400.
(3) O-Phospho-L-serine => L-Serine. O-Phospho-L-serine + H2O <=> L-Serine + Orthophosphate (R00582, EC 3.1.3.3). Catalysed by phosphoserine phosphatase: serB (D7I47_12770).

Glycine cleavage system (module M00621, complete in this genome)
(1) Glycine + Lipoylprotein <=> [Protein]-S8-aminomethyldihydrolipoyllysine + CO2 (R03425, EC 1.4.4.2). Catalysed by glycine cleavage system P protein (glycine dehydrogenase): gcvP (D7I47_09570).
(2) [Protein]-S8-aminomethyldihydrolipoyllysine + Tetrahydrofolate <=> Dihydrolipoylprotein + 5,10-Methylenetetrahydrofolate + Ammonia (R04125, EC 2.1.2.10). Catalysed by glycine cleavage system T protein (aminomethyltransferase): gcvT (D7I47_09560).
(3) Dihydrolipoylprotein => Lipoylprotein. Dihydrolipoylprotein + NAD+ <=> Lipoylprotein + NADH + H+ (R03815, EC 1.8.1.4). Catalysed by dihydrolipoyl dehydrogenase: lpdA (D7I47_13545).
(4) From the substrate of step 2: Glycine + Tetrahydrofolate => Ammonia + 5,10-Methylenetetrahydrofolate. Glycine + Tetrahydrofolate + NAD+ <=> 5,10-Methylenetetrahydrofolate + Ammonia + CO2 + NADH + H+ (R01221, EC 1.4.1.27). Catalysed by glycine cleavage system P protein (glycine dehydrogenase): gcvP; dihydrolipoyl dehydrogenase: lpdA; glycine cleavage system T protein (aminomethyltransferase): gcvT; glycine cleavage system H protein: gcvH (D7I47_09565).

Further reactions
Glycine <=> L-Serine. 5,10-Methylenetetrahydrofolate + Glycine + H2O <=> Tetrahydrofolate + L-Serine (R00945, EC 2.1.2.1). Catalysed by glycine hydroxymethyltransferase: D7I47_03755.
L-Serine => Pyruvate. L-Serine <=> Pyruvate + Ammonia (R00220, EC 4.3.1.19). Catalysed by threonine dehydratase: D7I47_09345.
L-Serine + L-Homocysteine => L-Cystathionine. L-Serine + L-Homocysteine <=> L-Cystathionine + H2O (R01290, EC 4.2.1.22). Catalysed by cystathionine beta-synthase: D7I47_07880.
Betaine aldehyde => Betaine. Betaine aldehyde + NAD+ + H2O <=> Betaine + NADH + 2 H+ (R02565, EC 1.2.1.8). Catalysed by betaine-aldehyde dehydrogenase: D7I47_11570.
Betaine aldehyde => Betaine. Betaine aldehyde + NADP+ + H2O <=> Betaine + NADPH + 2 H+ (R02566, EC 1.2.1.8). Catalysed by betaine-aldehyde dehydrogenase: D7I47_11570.
L-Threonine <=> Glycine. L-Threonine <=> Glycine + Acetaldehyde (R00751, EC 4.1.2.48). Catalysed by threonine aldolase: D7I47_06485.
Glycine <=> L-Allothreonine. L-Allothreonine <=> Glycine + Acetaldehyde (R06171, EC 4.1.2.48). Catalysed by threonine aldolase: D7I47_06485.
L-Threonine => 2-Oxobutanoate. L-Threonine <=> 2-Oxobutanoate + Ammonia (R00996, EC 4.3.1.19). Catalysed by threonine dehydratase: D7I47_09345.
L-Serine => L-Cysteine. L-Serine + Hydrogen sulfide <=> L-Cysteine + H2O (R00891, EC 4.2.1.22). Catalysed by cystathionine beta-synthase: D7I47_07880.
L-Serine => L-Tryptophan. L-Serine + Indoleglycerol phosphate <=> L-Tryptophan + D-Glyceraldehyde 3-phosphate + H2O (R02722, EC 4.2.1.20). Catalysed by tryptophan synthase alpha chain: D7I47_13005; tryptophan synthase beta chain: trpB (D7I47_13010).
D-Glycerate => 2-Phospho-D-glycerate. D-Glycerate + ATP <=> 2-Phospho-D-glycerate + ADP (R08572, EC 2.7.1.165). Catalysed by glycerate 2-kinase: D7I47_14145.
2-Phospho-D-glycerate <=> 3-Phospho-D-glycerate (R01518, EC 5.4.2.11). Catalysed by 2,3-bisphosphoglycerate-dependent phosphoglycerate mutase: D7I47_03615.

Modules complete in this genome
Serine biosynthesis, glycerate-3P => serine (M00020)
Threonine biosynthesis, aspartate => homoserine => threonine (M00018)
Glycine cleavage system (M00621)
